# Bdkrb1
Organism: Mus musculus (translated from human by orthology)
Identifier: Q61125
Protein name: B1 bradykinin receptor

Regulation collected from pathway and interaction resources:
1. Kng1 (Kininogen-1) activates Bdkrb1 [CellCall, CellChatDB, CellPhoneDB, CellTalkDB, Fantom5, Guide2Pharma, HINT, HPMR, KEGG, Ramilowski2015, STRING, Wang, connectomeDB2020, iTALK, scConnect; PMID 8856107, 10422787, 8063797, 9111052, 9313952, 8735629, 34518695]
2. Kng2 activates Bdkrb1 [CellCall, CellChatDB, CellPhoneDB, CellTalkDB, Fantom5, Guide2Pharma, HINT, HPMR, KEGG, Ramilowski2015, STRING, Wang, connectomeDB2020, iTALK, scConnect; PMID 8856107, 10422787, 8063797, 9111052, 9313952, 8735629, 34518695]
3. Ar (Androgen receptor) regulates transcription of Bdkrb1 [HTRIdb; PMID 20610535]
4. Creb1 (Cyclic AMP-responsive element-binding protein 1) induces transcription of Bdkrb1 [RegNetwork, TRED, TRRUST, DoRothEA confidence A; PMID 10842322]
5. Etv4 induces transcription of Bdkrb1 [RegNetwork, TRED, TRRUST, DoRothEA confidence A; PMID 10842322]
6. Gata1 (Erythroid transcription factor) induces transcription of Bdkrb1 [TRRUST, DoRothEA confidence D; PMID 10842322]
7. Gtf2b (Transcription initiation factor IIB) induces transcription of Bdkrb1 [TRRUST, DoRothEA confidence D; PMID 15705059]
8. Hif1a (Hypoxia-inducible factor 1-alpha) regulates transcription of Bdkrb1 [HTRIdb; PMID 19828020]
9. Nfkb1 (Nuclear factor NF-kappa-B p105 subunit) induces transcription of Bdkrb1 [TRRUST, DoRothEA confidence D; PMID 15705059]
10. Pou1f1 (Pituitary-specific positive transcription factor 1) induces transcription of Bdkrb1 [TRRUST, DoRothEA confidence D; PMID 10842322]
11. Pou2f1 induces transcription of Bdkrb1 [RegNetwork, TRED, TRRUST, DoRothEA confidence A; PMID 10842322]
12. Rela (Transcription factor p65) induces transcription of Bdkrb1 [TRRUST, DoRothEA confidence D; PMID 15705059]
13. Sp1 induces transcription of Bdkrb1 [TRRUST, DoRothEA confidence D; PMID 10842322]
14. Tbp (TATA-box-binding protein) induces transcription of Bdkrb1 [ExTRI, TRRUST, DoRothEA confidence D; PMID 15705059]
15. Yy1 (Transcriptional repressor protein YY1) induces transcription of Bdkrb1 [ExTRI, NTNU.Curated, TRRUST, DoRothEA confidence D; PMID 15705059]
16. Transcription factors without a cited paper, each induces transcription of Bdkrb1: Jun [RegNetwork, TFactS, TRED, TRRD, DoRothEA confidence A]